Acetyl-CoA biosynthesis in Nocardia brasiliensis ATCC 700358

Class: Metabolic intermediate biosynthesis. Proteins placed by automatic annotation (unreviewed entries).

Sub-pathway: acetyl-CoA from acetate
Step 1 of 2: acetate kinase (EC 2.7.2.1). Genes: ackA (O3I_040060, K0F8D5)
  acetate + ATP = acetyl phosphate + ADP [RHEA:11352]
Step 2 of 2: phosphate acetyltransferase (EC 2.3.1.8). Genes: O3I_040065 (K0F138)
  acetyl-CoA + phosphate = acetyl phosphate + CoA [RHEA:19521]
